IMP biosynthesis via de novo pathway in Mycobacterium leprae TN

Class: Purine metabolism. Proteins placed by automatic annotation (unreviewed entries).

Sub-pathway: 5-amino-1-(5-phospho-D-ribosyl)imidazole-4-carboxamide from 5-amino-1-(5-phospho-D-ribosyl)imidazole-4-carboxylate
Step 2 of 2: adenylosuccinate lyase (EC 4.3.2.2). Genes: purB (ML2230, Q9CBC1)
  (2S)-2-[5-amino-1-(5-phospho-beta-D-ribosyl)imidazole-4-carboxamido]succinate = 5-amino-1-(5-phospho-beta-D-ribosyl)imidazole-4-carboxamide + fumarate [RHEA:23920]
  N(6)-(1,2-dicarboxyethyl)-AMP = fumarate + AMP [RHEA:16853]

Sub-pathway: N(2)-formyl-N(1)-(5-phospho-D-ribosyl)glycinamide from N(1)-(5-phospho-D-ribosyl)glycinamide (10-formyl THF route)
Step 1 of 1: phosphoribosylglycinamide formyltransferase 1 (EC 2.1.2.2). Genes: purN (ML0160, Q7AQN4)
  N(1)-(5-phospho-beta-D-ribosyl)glycinamide + (6R)-10-formyltetrahydrofolate = N(2)-formyl-N(1)-(5-phospho-beta-D-ribosyl)glycinamide + (6S)-5,6,7,8-tetrahydrofolate + H(+) [RHEA:15053]

Sub-pathway: 5-amino-1-(5-phospho-D-ribosyl)imidazole from N(2)-formyl-N(1)-(5-phospho-D-ribosyl)glycinamide
Step 2 of 2: phosphoribosylformylglycinamidine cyclo-ligase (EC 6.3.3.1). Genes: purM (ML2205, Q9CBC2)
  2-formamido-N(1)-(5-O-phospho-beta-D-ribosyl)acetamidine + ATP = 5-amino-1-(5-phospho-beta-D-ribosyl)imidazole + ADP + phosphate + H(+) [RHEA:23032]
